MapMan bin: Protein homeostasis > ubiquitin-proteasome system > ubiquitin-fold protein conjugation > ubiquitin conjugation (ubiquitylation) > ubiquitin-ligase E3 activities > RBR-type E3 ligase activities > E3 ubiquitin ligase (RBR-Ariadne)
Species: Brassica oleracea
Database: MapMan bin assignment (PLAZA 5.0)
Identifier: 19.2.2.1.4.4.1
Parent bin: Protein homeostasis > ubiquitin-proteasome system > ubiquitin-fold protein conjugation > ubiquitin conjugation (ubiquitylation) > ubiquitin-ligase E3 activities > RBR-type E3 ligase activities

Genes assigned to this bin (21):
- BolC3t18526H
- BolC3t19275H
- BolC2t08276H
- BolC4t27614H
- BolC9t53293H
- BolC1t00428H
- BolC4t23347H
- BolC5t29201H
- BolC8t47020H
- BolC2t06483H
- BolC3t19303H
- BolC3t14448H
- BolC4t27613H
- BolC2t11506H
- BolC3t13105H
- BolC4t27585H
- BolC5t29198H
- BolC9t59573H
- BolC7t41184H
- BolC2t06333H
- BolC3t14476H
